Pathway: Coronavirus disease - COVID-19 - Bos indicus (zebu cattle)
KEGG pathway biu05171
Organism: Bos indicus (zebu cattle) (Eukaryotes > Animals > Mammals > Artiodactyla)
Projected from a reference pathway through KEGG orthologs, so not all of it need apply to this organism.
Class: Human Diseases > Infectious disease: viral

Interactions and regulation (reference wiring, genes placed by orthology):
- Key: -> activation, -| inhibition, => induced expression, =| repressed expression, --- binding, -+- dissociation, ..> indirect effect, -/- lost interaction, ... state change.
- Angiotensin II -> AGTR1
- ACE2 -/- Angiotensin (1-7)
- Angiotensin (1-7) -/- MAS1
- Superoxide/Hydrogen peroxide -> NFKB1/RELA
- NFKB1/RELA => TNF; IL6; IL1B; IL12A/IL12B; 109569248 [MMP3]; 109569224 [MMP1]/109569225 [MMP1]; 109574464 [CCL2]; CXCL8/109560575 [IL8]
- TNF -> TNFRSF1A
- TNFRSF1A -> NFKBIA/NFKBIB (indirect effect)
- HBEGF -> EGFR
- ADAM17 -> TNF; HBEGF; IL6R
- RNA -/- the complex of RPS2 group (RPS2, RPS3, RPS3A, RPS5, RPS6, RPS7, RPS8, RPS9, RPS10, RPS11, RPS12, RPS13, RPS14, RPS15, RPS15A, LRFN1, RPS17, RPS18, RPS19, RPS20, RPS21, RPS23, RPS24, RPS25, RPS26, RPS27, RPS27L, RPS27A, RPS28, RPS29, FAU, RPSA, 109554988 [RP-S4e], 109555393 [RP-S4e], 109555539 [RP-S4e], 109555540 [RP-S4e], 109561823 [RP-S4e], 109563847 [RP-S4e], 109565266 [RP-S4e], 109565393 [RP-S4e], 109574698 [RP-S4e], 109577308 [RP-S4e], 109571278 [RP-S6e], 109560157 [RP-S11e], 109556190 [RP-S13e], 109557499 [RP-S13e], 109567593 [RP-S13e], 109576529 [RP-S14e], 109558715 [RP-S20e], 109554406 [RP-S25e], 109569616 [RP-S25e], 109555457 [RP-S26e], 109560118 [RP-S26e], 109560160 [RP-S26e], 109561308 [RP-S26e], 109562373 [RP-S26e], 109567240 [RP-S26e], 109576414 [RP-S26e], 109554744 [RP-S27e], 109555387 [RP-S27e], 109556365 [RP-S27e], 109557015 [RP-S27e], 109560125 [RP-S27e], 109561146 [RP-S27e], 109570991 [RP-S27e], 109563998 [RP-S29e], 109572561 [RP-S29e]) + RPL3 group (RPL3, RPL3L, RPL4, RPL5, RPL6, RPL7A, RPL8, RPL9, RPL10, RPL10L, RPL10A, RPL11, RPL12, RPL13, RPL13A, RPL14, RPL15, RPL17, RPL18, RPL18A, RPL19, RPL21, RPL22L1, RPL22, RPL23, RSL24D1, RPL24, RPL26, RPL26L1, RPL27, RPL27A, RPL28, RPL29, RPL30, RPL31, RPL32, RPL34, RPL35, RPL35A, RPL36, RPL37, RPL37A, RPL38, UBA52, RPL36A, RPL36AL, RPLP0, RPLP1, RPLP2, 109555162 [RP-L7e], 109559868 [RP-L10e], 109569889 [RP-L10e], 109572918 [RP-L11e], 109576570 [RP-L13e], 109575625 [RP-L15e], 109575423 [RP-L17e], 109555480 [RP-L21e], 109566440 [RP-L21e], 109575932 [RP-L21e], 109576098 [RP-L21e], 109565043 [RP-L22e], 109574801 [RP-L22e], 109574803 [RP-L22e], 109560612 [RP-L23Ae], 109569201 [RP-L30e], 109562336 [RP-L35e], 109554968 [RP-L39e], 109560232 [RP-L39e], 109564567 [RP-L39e], 109568189 [RP-L39e], 109569567 [RP-L39e], 109576783 [RP-L40e], 109558063 [RP-L44e], 109565959 [RP-L44e], 109569977 [RP-L44e])
- IL6 -> IL6R
- IL6R -> IL6ST
- IL6ST -> JAK1
- JAK1 -> STAT3
- STAT3 -> NFKB1/RELA
- IL6 -> the complex of IL6R + IL6ST
- the complex of IL6R + IL6ST -> JAK1
- 109578180 [FCGR2A] -> SYK
- 109578180 [FCGR2A] -> MAPK1 group (MAPK1, MAPK3, MAPK14, MAPK13) (indirect effect)
- SYK -> PIK3CA group (PIK3CA, PIK3CB, PIK3CD, PIK3R3, PIK3R2, PIK3R1); PLCG1/PLCG2
- PLCG1/PLCG2 -> Diacylglycerol
- Diacylglycerol -> PRKCA/PRKCB/PRKCG
- TLR2/TLR4 -> MYD88
- MYD88 -> IRAK1/IRAK4
- IRAK1/IRAK4 -> TRAF6
- TRAF6 -> the complex of MAP3K7 + TAB2
- TLR7/TLR8 -> IRAK1/IRAK4
- TLR3 -> TRAF3
- TRAF3 -> the complex of IKBKE + TBK1
- the complex of IKBKE + TBK1 -> IRF3 (phosphorylation)
- IRF3 => 109562638 [IFNA] group (109562638 [IFNA], 109562641 [IFNA], 109562644 [IFNA], 109562652 [IFNA], 109562656 [IFNA], 109562659 [IFNA], 109562660 [IFNA], 109562665 [IFNA], 109562668 [IFNA], 109562670 [IFNA], 109562673 [IFNA], 109562847 [IFNA]); 109562667 [IFNB] group (109562667 [IFNB], 109562671 [IFNB], 109562674 [IFNB], 109562675 [IFNB], 109562852 [IFNB], 109562853 [IFNB], 109562855 [IFNB])
- MAP3K7 -> MAPK8/MAPK10/MAPK9 (indirect effect)
- MAP3K7 -> CHUK/IKBKB (phosphorylation)
- MAPK8/MAPK10/MAPK9 -> JUN/FOS (phosphorylation)
- CHUK/IKBKB phosphorylates NFKBIB/NFKBIA
- NFKB1/RELA => NLRP3
- ISG15 --- IFIH1
- IFIH1 -> MAVS
- MAVS -> TRAF3
- RIGI -> MAVS
- CASP1 -> IL1B
- ISG15 --- IRF3
- CGAS -> Cyclic GMP-AMP
- Cyclic GMP-AMP -> STING1
- STING1 --- TBK1
- TBK1 -> IRF3
- IFNAR1/IFNAR2 --- JAK1/TYK2
- JAK1/TYK2 -> STAT1; STAT2 (phosphorylation)
- STAT2 --- IRF9
- IRF9 => ADAR; OAS2/109570926 [OAS]/109571284 [OAS]; MX2/MX1; EIF2AK2
- STAT1 --- IRF9
- C1QA group (C1QA, C1QB, C1QC, C1R, C1S, 109558321 [C1R], 109558899 [C1R]) -> C2; 109576672 [C4]/109576941 [C4]/109576944 [C4]
- CFB -> C3
- C3 -> C3AR1
- C5 -> C5 group (C5, C6, C7, C8A, C8B, C8G, C9); C5AR1
- C5AR1 -> SELP; VWF (indirect effect)
- C6 group (C6, C7, C8A, C8B, C8G, C9) -> C5 group
- MBL2/109553916 [MBL] -> MASP1/MASP2
- MASP1/MASP2 -> MASP1; F2
- F2 -> F13A1/F13B

Genes:
- PIK3CA (109557823): LOW QUALITY PROTEIN: phosphatidylinositol 4,5-bisphosphate 3-kinase catalytic subunit alpha isoform [K00922; EC 2.7.1.153]
- PIK3CB (109559805): phosphatidylinositol 4,5-bisphosphate 3-kinase catalytic subunit beta isoform [K00922; EC 2.7.1.153]
- PIK3CD (109570415): phosphatidylinositol 4,5-bisphosphate 3-kinase catalytic subunit delta isoform [K00922; EC 2.7.1.153]
- PLCG1 (109567698): 1-phosphatidylinositol 4,5-bisphosphate phosphodiesterase gamma-1 [K01116; EC 3.1.4.11]
- 109573322: angiotensin-converting enzyme-like [K01283; EC 3.4.15.1]
- ACE (109574310): LOW QUALITY PROTEIN: angiotensin-converting enzyme-like [K01283; EC 3.4.15.1]
- F2 (109569554): prothrombin isoform X1 [K01313; EC 3.4.21.5]
- 109558321: complement C1r subcomponent-like [K01330; EC 3.4.21.41]
- 109558899: complement C1r subcomponent-like isoform X1 [K01330; EC 3.4.21.41]
- C1R (109558901): complement C1r subcomponent isoform X1 [K01330; EC 3.4.21.41]
- C1S (109558903): complement C1s subcomponent [K01331; EC 3.4.21.42]
- C2 (109576932): complement C2 isoform X1 [K01332; EC 3.4.21.43]
- CFB (109576933): complement factor B [K01335; EC 3.4.21.47]
- CASP1 (109570010): caspase-1 [K01370; EC 3.4.22.36]
- 109569224: interstitial collagenase [K01388; EC 3.4.24.7]
- 109569225: interstitial collagenase-like [K01388; EC 3.4.24.7]
- 109569248: stromelysin-1-like [K01394; EC 3.4.24.17]
- NFKB1 (109560296): LOW QUALITY PROTEIN: nuclear factor NF-kappa-B p105 subunit [K02580]
- NFKBIB (109572576): NF-kappa-B inhibitor beta [K02581]
- PIK3R3 (109556345): phosphoinositide-3-kinase regulatory subunit alpha/beta/delta [K02649]
- PIK3R2 (109561418): phosphatidylinositol 3-kinase regulatory subunit beta [K02649]
- PIK3R1 (109574805): LOW QUALITY PROTEIN: phosphatidylinositol 3-kinase regulatory subunit alpha [K02649]
- PRKCA (109573366): protein kinase C alpha type [K02677; EC 2.7.11.13]
- RPL10A (109577287): 60S ribosomal protein L10a [K02865]
- RPL10 (109555329): 60S ribosomal protein L10 isoform X1 [K02866]
- 109559868: 60S ribosomal protein L10-like [K02866]
- RPL10L (109564538): 60S ribosomal protein L10-like isoform X1 [K02866]
- 109569889: 60S ribosomal protein L10-like [K02866]
- 109572918: LOW QUALITY PROTEIN: 60S ribosomal protein L11-like [K02868]
- RPL11 (109573937): 60S ribosomal protein L11 isoform X1 [K02868]
- RPL12 (109566482): 60S ribosomal protein L12 [K02870]
- RPL13A (109572668): 60S ribosomal protein L13a [K02872]
- RPL13 (109572810): 60S ribosomal protein L13 [K02873]
- 109576570: 60S ribosomal protein L13-like isoform X1 [K02873]
- RPL14 (109576227): 60S ribosomal protein L14 [K02875]
- RPL15 (109553413): 60S ribosomal protein L15 [K02877]
- 109575625: 60S ribosomal protein L15-like [K02877]
- 109575423: 60S ribosomal protein L17 [K02880]
- RPL17 (109577864): 60S ribosomal protein L17 [K02880]
- RPL18A (109561425): 60S ribosomal protein L18a [K02882]
- RPL18 (109572470): 60S ribosomal protein L18 [K02883]
- RPL19 (109574312): 60S ribosomal protein L19 [K02885]
- 109555480: 60S ribosomal protein L21-like [K02889]
- 109566440: 60S ribosomal protein L21-like [K02889]
- RPL21 (109566834): 60S ribosomal protein L21 [K02889]
- 109575932: 60S ribosomal protein L21-like [K02889]
- 109576098: 60S ribosomal protein L21-like [K02889]
- RPL22L1 (109558206): 60S ribosomal protein L22-like 1 [K02891]
- 109565043: 60S ribosomal protein L22-like 1 [K02891]
- RPL22 (109570579): 60S ribosomal protein L22 [K02891]
- 109574801: 60S ribosomal protein L22-like 1 [K02891]
- 109574803: 60S ribosomal protein L22-like 1 [K02891]
- 109560612: 60S ribosomal protein L23a [K02893]
- RPL23 (109574389): 60S ribosomal protein L23 [K02894]
- RSL24D1 (109565110): probable ribosome biogenesis protein RLP24 [K02896]
- RPL24 (109568294): 60S ribosomal protein L24 [K02896]
- RPL26 (109573706): 60S ribosomal protein L26 [K02898]
- RPL26L1 (109574663): 60S ribosomal protein L26-like 1 [K02898]
- RPL27A (109569789): 60S ribosomal protein L27a [K02900]
- RPL27 (109574427): 60S ribosomal protein L27 [K02901]
- RPL28 (109572821): 60S ribosomal protein L28 isoform X1 [K02903]
- RPL29 (109576039): 60S ribosomal protein L29 [K02905]
- RPL30 (109568605): 60S ribosomal protein L30 [K02908]
- 109569201: 60S ribosomal protein L30-like [K02908]
- RPL31 (109565854): 60S ribosomal protein L31 [K02910]
- RPL32 (109576110): 60S ribosomal protein L32 [K02912]
- RPL34 (109560264): 60S ribosomal protein L34 [K02915]
- RPL35A (109556039): 60S ribosomal protein L35a [K02917]
- 109562336: 60S ribosomal protein L35-like [K02918]
- RPL35 (109566460): 60S ribosomal protein L35 [K02918]
- RPL36 (109561717): 60S ribosomal protein L36 isoform X1 [K02920]
- RPL37A (109570460): 60S ribosomal protein L37a [K02921]
- RPL37 (109575014): 60S ribosomal protein L37 [K02922]
- RPL38 (109574118): 60S ribosomal protein L38 [K02923]
- 109554968: 60S ribosomal protein L39 [K02924]
- 109560232: 60S ribosomal protein L39 [K02924]
- 109564567: 60S ribosomal protein L39 [K02924]
- 109568189: 60S ribosomal protein L39 [K02924]
- 109569567: 60S ribosomal protein L39-like [K02924]
- RPL3 (109559826): 60S ribosomal protein L3 [K02925]
- RPL3L (109578419): 60S ribosomal protein L3-like isoform X1 [K02925]
- UBA52 (109561401): ubiquitin-60S ribosomal protein L40 [K02927]
- 109576783: ubiquitin-like isoform X1 [K02927]
- RPL36A (109555427): 60S ribosomal protein L36a [K02929]
- 109558063: 60S ribosomal protein L36a-like [K02929]
- RPL36AL (109565006): 60S ribosomal protein L36a-like [K02929]
- 109565959: 60S ribosomal protein L36a-like [K02929]
- 109569977: 60S ribosomal protein L36a [K02929]
- RPL4 (109564702): 60S ribosomal protein L4 [K02930]
- RPL5 (109556054): 60S ribosomal protein L5 [K02932]
- RPL6 (109571349): 60S ribosomal protein L6 [K02934]
- RPL7A (109566600): 60S ribosomal protein L7a [K02936]
- 109555162: 60S ribosomal protein L7 [K02937]
- RPL8 (109568393): 60S ribosomal protein L8 [K02938]
- RPL9 (109560407): 60S ribosomal protein L9 [K02940]
- RPLP0 (109571067): 60S acidic ribosomal protein P0 [K02941]
- RPLP1 (109564725): 60S acidic ribosomal protein P1 [K02942]
- RPLP2 (109561867): 60S acidic ribosomal protein P2 [K02943]
- RPS10 (109576864): 40S ribosomal protein S10 [K02947]
- 109560157: 40S ribosomal protein S11-like [K02949]
- RPS11 (109572813): 40S ribosomal protein S11 [K02949]
- RPS12 (109563960): 40S ribosomal protein S12 [K02951]
- 109556190: 40S ribosomal protein S13-like [K02953]
- 109557499: 40S ribosomal protein S13-like [K02953]
- 109567593: 40S ribosomal protein S13-like [K02953]
- RPS13 (109569897): 40S ribosomal protein S13 [K02953]
- RPS14 (109562204): 40S ribosomal protein S14 [K02955]
- 109576529: 40S ribosomal protein S14-like [K02955]
- RPS15A (109578725): 40S ribosomal protein S15a [K02957]
- RPS15 (109561989): 40S ribosomal protein S15 [K02958]
- LRFN1 (109572903): 40S ribosomal protein S16 [K02960]
- RPS17 (109575585): 40S ribosomal protein S17 [K02962]
- RPS18 (109576598): 40S ribosomal protein S18 isoform X1 [K02964]
- RPS19 (109572881): 40S ribosomal protein S19 [K02966]
- 109558715: 40S ribosomal protein S20-like [K02969]
- RPS20 (109568613): 40S ribosomal protein S20 [K02969]
- RPS21 (109567744): 40S ribosomal protein S21 [K02971]
- RPS23 (109562298): 40S ribosomal protein S23 [K02973]
- RPS24 (109553861): 40S ribosomal protein S24 isoform X1 [K02974]
- 109554406: 40S ribosomal protein S25 [K02975]
- 109569616: 40S ribosomal protein S25 [K02975]
- RPS25 (109569631): 40S ribosomal protein S25 [K02975]
- 109555457: 40S ribosomal protein S26-like [K02976]
- RPS26 (109559379): 40S ribosomal protein S26 [K02976]
- 109560118: 40S ribosomal protein S26-like [K02976]
- 109560160: 40S ribosomal protein S26-like [K02976]
- 109561308: 40S ribosomal protein S26-like [K02976]
- 109562373: 40S ribosomal protein S26-like [K02976]
- 109567240: 40S ribosomal protein S26 [K02976]
- 109576414: 40S ribosomal protein S26-like [K02976]
- RPS27A (109566084): ubiquitin-40S ribosomal protein S27a [K02977]
- RPS27 (109554374): 40S ribosomal protein S27 [K02978]
- 109554744: 40S ribosomal protein S27-like [K02978]
- 109555387: 40S ribosomal protein S27-like [K02978]
- 109556365: 40S ribosomal protein S27-like [K02978]
- 109557015: 40S ribosomal protein S27-like [K02978]
- 109560125: 40S ribosomal protein S27-like [K02978]
- 109561146: 40S ribosomal protein S27-like [K02978]
- RPS27L (109565059): 40S ribosomal protein S27-like [K02978]
- 109570991: 40S ribosomal protein S27-like [K02978]
- RPS28 (109561664): 40S ribosomal protein S28 [K02979]
- 109563998: 40S ribosomal protein S29 [K02980]
- RPS29 (109565004): 40S ribosomal protein S29 [K02980]
- 109572561: 40S ribosomal protein S29-like [K02980]
- RPS2 (109578664): 40S ribosomal protein S2 [K02981]
- FAU (109554399): ubiquitin-like protein fubi and ribosomal protein S30 [K02983]
- RPS3A (109571391): 40S ribosomal protein S3a [K02984]
- RPS3 (109569758): 40S ribosomal protein S3 [K02985]
- 109554988: 40S ribosomal protein S4-like [K02987]
- 109555393: 40S ribosomal protein S4, X isoform [K02987]
- 109555539: 40S ribosomal protein S4, X isoform-like [K02987]
- 109555540: 40S ribosomal protein S4, X isoform-like [K02987]
- 109561823: 40S ribosomal protein S4, X isoform-like [K02987]
- 109563847: 40S ribosomal protein S4, X isoform-like [K02987]
- 109565266: 40S ribosomal protein S4, X isoform-like [K02987]
- 109565393: 40S ribosomal protein S4, X isoform-like [K02987]
- 109574698: 40S ribosomal protein S4-like [K02987]
- 109577308: 40S ribosomal protein S4, X isoform-like [K02987]
- RPS5 (109571629): LOW QUALITY PROTEIN: 40S ribosomal protein S5 [K02989]
- RPS6 (109562461): 40S ribosomal protein S6 [K02991]
- 109571278: 40S ribosomal protein S6 [K02991]
- RPS7 (109563419): 40S ribosomal protein S7 [K02993]
- RPS8 (109556378): 40S ribosomal protein S8 [K02995]
- RPS9 (109572064): 40S ribosomal protein S9 [K02997]
- RPSA (109576275): 40S ribosomal protein SA [K02998]
- TNF (109577428): tumor necrosis factor [K03156]
- TNFRSF1A (109559729): tumor necrosis factor receptor superfamily member 1A [K03158]
- TRAF3 (109575564): TNF receptor-associated factor 3 isoform X1 [K03174]
- TRAF6 (109565970): LOW QUALITY PROTEIN: TNF receptor-associated factor 6-like [K03175; EC 2.3.2.27]
- VWF (109558606): von Willebrand factor [K03900]
- FGA (109571095): fibrinogen alpha chain [K03903]
- FGB (109571096): fibrinogen beta chain [K03904]
- FGG (109571094): fibrinogen gamma chain isoform X1 [K03905]
- F13B (109570539): coagulation factor XIII B chain [K03906]
- F13A1 (109577234): coagulation factor XIII A chain [K03917; EC 2.3.2.13]
- C1QA (109574058): complement C1q subcomponent subunit A [K03986]
- C1QB (109574037): complement C1q subcomponent subunit B [K03987]
- C1QC (109574050): complement C1q subcomponent subunit C [K03988]
- 109576672: LOW QUALITY PROTEIN: complement C4-A-like [K03989]
- 109576941: complement C4-like [K03989]
- 109576944: complement C4 [K03989]
- C3 (109561686): complement C3 [K03990]
- MBL2 (109553201): mannose-binding protein C [K03991]
- 109553916: mannose-binding lectin [K03991]
- MASP1 (109556918): mannan-binding lectin serine protease 1 isoform X1 [K03992; EC 3.4.21.-]
- MASP2 (109570390): mannan-binding lectin serine protease 2 isoform X1 [K03993; EC 3.4.21.104]
- C5 (109563409): complement C5 [K03994]
- C6 (109574981): complement component C6 [K03995]
- C7 (109574935): complement component C7 [K03996]
- C8A (109556242): complement component C8 alpha chain [K03997]
- C8B (109556241): complement component C8 beta chain [K03998]
- C8G (109566624): complement component C8 gamma chain isoform X1 [K03999]
- C9 (109574958): complement component C9 [K04000]
- C3AR1 (109559700): C3a anaphylatoxin chemotactic receptor [K04009]
- C5AR1 (109572958): C5a anaphylatoxin chemotactic receptor 1 [K04010]
- AGTR1 (109559421): type-1 angiotensin II receptor [K04166]
- MAS1 (109563678): proto-oncogene Mas [K04303]
- MAS1 (109563680): LOW QUALITY PROTEIN: proto-oncogene Mas-like [K04303]
- EGFR (109576048): epidermal growth factor receptor [K04361; EC 2.7.10.1]
- MAPK1 (109570973): mitogen-activated protein kinase 1 [K04371; EC 2.7.11.24]
- MAPK3 (109578667): mitogen-activated protein kinase 3 [K04371; EC 2.7.11.24]
- FOS (109565363): proto-oncogene c-Fos [K04379]
- TAB2 (109564026): TGF-beta-activated kinase 1 and MAP3K7-binding protein 2 [K04404]
- MAP3K7 (109563902): mitogen-activated protein kinase kinase kinase 7 [K04427; EC 2.7.11.25]
- MAPK8 (109553773): mitogen-activated protein kinase 8 isoform X1 [K04440; EC 2.7.11.24]
- MAPK10 (109560650): mitogen-activated protein kinase 10 isoform X1 [K04440; EC 2.7.11.24]
- MAPK9 (109561331): mitogen-activated protein kinase 9 isoform X1 [K04440; EC 2.7.11.24]
- MAPK14 (109577010): mitogen-activated protein kinase 14 isoform X1 [K04441; EC 2.7.11.24]
- MAPK13 (109577419): mitogen-activated protein kinase 13 [K04441; EC 2.7.11.24]
- JUN (109556235): transcription factor AP-1 [K04448]
- CHUK (109553086): inhibitor of nuclear factor kappa-B kinase subunit alpha isoform X1 [K04467; EC 2.7.11.10]
- IL1B (109566133): interleukin-1 beta [K04519]
- STAT3 (109573817): signal transducer and activator of transcription 3 isoform X1 [K04692]
- IRF9 (109564781): interferon regulatory factor 9 isoform X1 [K04693]
- MYD88 (109576356): myeloid differentiation primary response protein MyD88 isoform X1 [K04729]
- IRAK1 (109555285): interleukin-1 receptor-associated kinase 1 [K04730; EC 2.7.11.1]
- IRAK4 (109559201): interleukin-1 receptor-associated kinase 4 [K04733; EC 2.7.11.1]
- NFKBIA (109575581): NF-kappa-B inhibitor alpha [K04734]
- RELA (109554392): transcription factor p65 [K04735]
- IL6R (109554138): interleukin-6 receptor subunit alpha [K05055]
- IL6ST (109574817): interleukin-6 receptor subunit beta [K05060]
- IFNAR1 (109570535): interferon alpha/beta receptor 1 [K05130]
- IFNAR2 (109572614): interferon alpha/beta receptor 2 isoform X1 [K05131]
- TLR3 (109553388): toll-like receptor 3 isoform X1 [K05401]
- TLR7 (109555486): toll-like receptor 7 [K05404]
- IL6 (109558077): interleukin-6 [K05405]
- IL12A (109564477): interleukin-12 subunit alpha [K05406]
- TBK1 (109559273): serine/threonine-protein kinase TBK1 [K05410; EC 2.7.11.10]
- IRF3 (109572224): interferon regulatory factor 3 isoform X1 [K05411]
- 109562638: interferon alpha-G-like [K05414]
- 109562641: LOW QUALITY PROTEIN: interferon alpha-1-like [K05414]
- 109562644: interferon alpha-F [K05414]
- 109562652: interferon alpha-A [K05414]
- 109562656: interferon alpha-H-like [K05414]
- 109562659: interferon alpha-H-like [K05414]
- 109562660: interferon alpha-H-like [K05414]
- 109562665: interferon alpha-B-like [K05414]
- 109562668: interferon alpha-2-like [K05414]
- 109562670: interferon alpha-2-like [K05414]
- 109562673: interferon alpha-3-like [K05414]
- 109562847: interferon alpha-H [K05414]
- 109562667: LOW QUALITY PROTEIN: interferon beta-3-like [K05415]
- 109562671: interferon beta-2-like [K05415]
- 109562674: interferon beta-2 [K05415]
- 109562675: interferon beta-2-like [K05415]
- 109562852: interferon beta-2-like [K05415]
- 109562853: interferon beta-1-like [K05415]
- 109562855: interferon beta-1 [K05415]
- CSF3 (109573417): granulocyte colony-stimulating factor isoform X1 [K05423]
- IL12B (109561305): interleukin-12 subunit beta [K05425]
- CSF2 (109561218): granulocyte-macrophage colony-stimulating factor [K05427]
- IL2 (109571028): interleukin-2 [K05429]
- SYK (109563281): tyrosine-protein kinase SYK isoform X1 [K05855; EC 2.7.10.2]
- PLCG2 (109572707): 1-phosphatidylinositol 4,5-bisphosphate phosphodiesterase gamma-2 isoform X1 [K05859; EC 3.1.4.11]
- ADAM17 (109566404): disintegrin and metalloproteinase domain-containing protein 17 isoform X1 [K06059; EC 3.4.24.86]
- 109578180: low affinity immunoglobulin gamma Fc region receptor II-like [K06472]
- SELP (109570715): P-selectin [K06496]
- NRP1 (109567922): neuropilin-1 isoform X1 [K06724]
- IKBKB (109553353): inhibitor of nuclear factor kappa-B kinase subunit beta [K07209; EC 2.7.11.10]
- IKBKE (109570721): LOW QUALITY PROTEIN: inhibitor of nuclear factor kappa-B kinase subunit epsilon [K07211; EC 2.7.11.10]
- HBEGF (109562095): heparin-binding EGF-like growth factor [K08523]
- TMPRSS2 (109560553): transmembrane protease serine 2 [K09633; EC 3.4.21.122]
- ACE2 (109555348): angiotensin-converting enzyme 2 isoform X1 [K09708; EC 3.4.17.23]
- CXCL8 (109560570): interleukin-8 [K10030]
- 109560575: C-X-C motif chemokine 15-like isoform X1 [K10030]
- TLR2 (109571498): toll-like receptor 2 [K10159]
- TLR4 (109563399): toll-like receptor 4 isoform X1 [K10160]
- TLR8 (109555493): toll-like receptor 8 [K10170]
- JAK1 (109556202): LOW QUALITY PROTEIN: tyrosine-protein kinase JAK1 [K11217; EC 2.7.10.2]
- TYK2 (109561587): non-receptor tyrosine-protein kinase TYK2 [K11219; EC 2.7.10.2]
- STAT1 (109568771): signal transducer and activator of transcription 1-alpha/beta [K11220]
- STAT2 (109559357): signal transducer and activator of transcription 2 [K11221]
- ISG15 (109570760): ubiquitin-like protein ISG15 [K12159]
- RIGI (109562815): probable ATP-dependent RNA helicase DDX58 [K12646; EC 5.6.2.6]
- IFIH1 (109567061): interferon-induced helicase C domain-containing protein 1 [K12647; EC 5.6.2.6]
- MAVS (109567183): mitochondrial antiviral-signaling protein isoform X1 [K12648]
- STING1 (109562082): stimulator of interferon genes protein [K12654]
- CXCL10 (109560594): C-X-C motif chemokine 10 [K12671]
- NLRP3 (109561926): NACHT, LRR and PYD domains-containing protein 3 isoform X1 [K12800]
- ADAR (109554054): double-stranded RNA-specific adenosine deaminase isoform X1 [K12968; EC 3.5.4.37]
- 109570926: 2'-5'-oligoadenylate synthase 3-like [K14216; EC 2.7.7.84]
- OAS2 (109571283): 2'-5'-oligoadenylate synthase 2 isoform X1 [K14216; EC 2.7.7.84]
- 109571284: 2'-5'-oligoadenylate synthase 1-like [K14216; EC 2.7.7.84]
- 109574464: C-C motif chemokine 2 [K14624]
- MX2 (109560515): interferon-induced GTP-binding protein Mx2 [K14754]
- MX1 (109560528): interferon-induced GTP-binding protein Mx1 isoform X1 [K14754]
- EIF2AK2 (109565977): interferon-induced, double-stranded RNA-activated protein kinase [K16195; EC 2.7.11.1]
- CGAS (109563704): cyclic GMP-AMP synthase [K17834; EC 2.7.7.86]
- PRKCB (109578560): protein kinase C beta type isoform X1 [K19662; EC 2.7.11.13]
- PRKCG (109572998): protein kinase C gamma type [K19663; EC 2.7.11.13]
